Organism: Mucilaginibacter oryzae. Proteins placed by automatic annotation (unreviewed entries).

Member: molybdopterin molybdotransferase (EC 2.10.1.1). Genes: LX99_02009 (A0A316HAE1)
  adenylyl-molybdopterin + molybdate = Mo-molybdopterin + AMP + H(+) [RHEA:35047]
Member: GTP 3',8-cyclase (EC 4.1.99.22). Genes: LX99_02010 (A0A316HDU6)
  GTP + AH2 + S-adenosyl-L-methionine = (8S)-3',8-cyclo-7,8-dihydroguanosine 5'-triphosphate + 5'-deoxyadenosine + L-methionine + A + H(+) [RHEA:49576]
Member: cyclic pyranopterin monophosphate synthase (EC 4.6.1.17). Genes: LX99_02008 (A0A316HCC8)
  (8S)-3',8-cyclo-7,8-dihydroguanosine 5'-triphosphate = cyclic pyranopterin phosphate + diphosphate [RHEA:49580]
Other members. Genes: LX99_02004 (A0A316HAM3)

Pathway: molybdopterin biosynthesis (cofactor biosynthesis) in Mucilaginibacter oryzae.
